# RNA biosynthesis > RNA polymerase II-dependent transcription > transcription elongation

Organism: Zea mays
Source: MapMan bin assignment (MapMan store resource 537)

RNA biosynthesis > RNA polymerase II-dependent transcription > transcription elongation > PAF1C transcription initiation and elongation complex (10):
- LOC103631885 (protein LEO1 homolog)
- LOC100192788 (uncharacterized LOC100192788)
- LOC103626013 (protein CDC73 homolog)
- Zm00001d004291
- LOC100382503 (uncharacterized LOC100382503)
- LOC103646054 (protein CTR9 homolog)
- LOC100279254 (Protein RTF1-like protein)
- LOC100273854 (uncharacterized LOC100273854)
- LOC100279518 (Protein LEO1-like protein)
- LOC100279273 (uncharacterized LOC100279273)

RNA biosynthesis > RNA polymerase II-dependent transcription > transcription elongation > ELONGATOR transcription elongation complex (9):
- LOC100192820 (uncharacterized LOC100192820)
- LOC100193043 (uncharacterized LOC100193043)
- LOC100216833 (uncharacterized LOC100216833)
- LOC100276830 (uncharacterized LOC100276830)
- LOC100278925 (uncharacterized LOC100278925)
- LOC100280349 (uncharacterized LOC100280349)
- LOC100383540 (Elongator complex protein 3)
- LOC103638160 (elongator complex protein 6)
- LOC103641463 (Elongator complex protein 2)

RNA biosynthesis > RNA polymerase II-dependent transcription > transcription elongation > SPT4-SPT5 transcription elongation complex (4):
LOC100284208 LOC103631336 LOC103637903 Zm00001d037206

RNA biosynthesis > RNA polymerase II-dependent transcription > transcription elongation > SPT6-IWS1 transcription elongation complex (3):
LOC100282789, LOC103649783, LOC103630545

RNA biosynthesis > RNA polymerase II-dependent transcription > transcription elongation > regulatory protein (MINIYO) (1):
LOC103638625

RNA biosynthesis > RNA polymerase II-dependent transcription > transcription elongation > TFIIs transcription elongation factor (2):
- LOC100274429 (uncharacterized LOC100274429)
- LOC100282906 (transcription elongation factor A protein 2)

Identifier: 15.3.5
Parent bin: RNA biosynthesis > RNA polymerase II-dependent transcription
Child terms with annotated genes: RNA biosynthesis > RNA polymerase II-dependent transcription > transcription elongation > PAF1C transcription initiation and elongation complex (10); RNA biosynthesis > RNA polymerase II-dependent transcription > transcription elongation > ELONGATOR transcription elongation complex (9); RNA biosynthesis > RNA polymerase II-dependent transcription > transcription elongation > SPT4-SPT5 transcription elongation complex (4); RNA biosynthesis > RNA polymerase II-dependent transcription > transcription elongation > SPT6-IWS1 transcription elongation complex (3); RNA biosynthesis > RNA polymerase II-dependent transcription > transcription elongation > regulatory protein (MINIYO) (1); RNA biosynthesis > RNA polymerase II-dependent transcription > transcription elongation > TFIIs transcription elongation factor (2)
